Molybdopterin biosynthesis in Xenorhabdus ishibashii

Class: Cofactor biosynthesis. Proteins placed by automatic annotation (unreviewed entries).

Member: molybdopterin synthase (EC 2.8.1.12). Genes: Xish_00523 (A0A2D0KDT6)
  2 [molybdopterin-synthase sulfur-carrier protein]-C-terminal-Gly-aminoethanethioate + cyclic pyranopterin phosphate + H2O = molybdopterin + 2 [molybdopterin-synthase sulfur-carrier protein]-C-terminal Gly-Gly + 2 H(+) [RHEA:26333]
Member: molybdopterin adenylyltransferase (EC 2.7.7.75). Genes: Xish_00678 (A0A2D0KDU0)
  molybdopterin + ATP + H(+) = adenylyl-molybdopterin + diphosphate [RHEA:31331]
Member: molybdopterin molybdotransferase (EC 2.10.1.1). Genes: Xish_00501 (A0A2D0KDH3)
  adenylyl-molybdopterin + molybdate = Mo-molybdopterin + AMP + H(+) [RHEA:35047]
Member: cyclic pyranopterin monophosphate synthase (EC 4.6.1.17). Genes: moaC (Xish_00525, A0A2D0KD90)
  (8S)-3',8-cyclo-7,8-dihydroguanosine 5'-triphosphate = cyclic pyranopterin phosphate + diphosphate [RHEA:49580]
Other members. Genes: Xish_00524 (A0A2D0KD99)
